# Photosynthesis > photophosphorylation > cytochrome b6/f complex > assembly > CCB cytochrome b6 maturation system (system IV) > assembly factor (CCB3)

Organism: Actinidia chinensis
Source: MapMan bin assignment (PLAZA 5.0)

Genes assigned to this bin (1):
- Actinidia11174

Identifier: 1.1.2.9.1.3
Parent bin: Photosynthesis > photophosphorylation > cytochrome b6/f complex > assembly > CCB cytochrome b6 maturation system (system IV)
